L-methionine biosynthesis via de novo pathway in Nocardia wallacei

Class: Amino-acid biosynthesis. Proteins placed by automatic annotation (unreviewed entries).

Sub-pathway: L-homocysteine from O-succinyl-L-homoserine
Step 1 of 1. Genes: metZ (NWFMUON74_67740, A0A7G1KVA1)
  O-succinyl-L-homoserine + hydrogen sulfide = L-homocysteine + succinate [RHEA:27826]

Sub-pathway: L-homoserine from L-aspartate
Step 1 of 3: aspartate kinase (EC 2.7.2.4). Genes: ask (NWFMUON74_03040, A0A7G1KBL2)
  L-aspartate + ATP = 4-phospho-L-aspartate + ADP [RHEA:23776]
Step 2 of 3: aspartate-semialdehyde dehydrogenase (EC 1.2.1.11). Genes: asd (NWFMUON74_03050, A0A7G1KE66)
  L-aspartate 4-semialdehyde + phosphate + NADP(+) = 4-phospho-L-aspartate + NADPH + H(+) [RHEA:24284]
Step 3 of 3: homoserine dehydrogenase (EC 1.1.1.3). Genes: NWFMUON74_59770 (A0A7G1KSJ5)
  L-homoserine + NAD(+) = L-aspartate 4-semialdehyde + NADH + H(+) [RHEA:15757]
  L-homoserine + NADP(+) = L-aspartate 4-semialdehyde + NADPH + H(+) [RHEA:15761]

Sub-pathway: L-methionine from L-homocysteine (MetE route)
Step 1 of 1: 5-methyltetrahydropteroyltriglutamate--homocysteine S-methyltransferase (EC 2.1.1.14). Genes: metE_1 (NWFMUON74_21040, A0A7G1KGA3)
  5-methyltetrahydropteroyltri-L-glutamate + L-homocysteine = tetrahydropteroyltri-L-glutamate + L-methionine [RHEA:21196]

Sub-pathway: L-methionine from L-homocysteine (MetH route)
Step 1 of 1: methionine synthase (EC 2.1.1.13). Genes: metH (NWFMUON74_31660, A0A7G1KQ72)
  (6S)-5-methyl-5,6,7,8-tetrahydrofolate + L-homocysteine = (6S)-5,6,7,8-tetrahydrofolate + L-methionine [RHEA:11172]

Sub-pathway: O-acetyl-L-homoserine from L-homoserine
Step 1 of 1: homoserine O-acetyltransferase (EC 2.3.1.31). Genes: metX (NWFMUON74_62510, A0A7G1KWT2)
  L-homoserine + acetyl-CoA = O-acetyl-L-homoserine + CoA [RHEA:13701]

Not placed at a step:
Other members. Genes: metE_3 (NWFMUON74_66440, A0A7G1KUX0)
